Carbohydrate-active enzymes of one genome, by CAZy family (JGI protein ids).
Glycoside Hydrolases (GH) in 132 proteins; GlycosylTransferases (GT) in 69 proteins; Polysaccharide Lyases (PL) in 4 proteins; Carbohydrate Esterases (CE) in 14 proteins; Auxiliary Activitys (AA) in 38 proteins; Carbohydrate-Binding Modules (CBM) in 29 proteins

GH1
  888891
  398431
GH2
  776202
GH3
  901310
  771407
  938110
  911301
  977154
  907324
GH5
  987515
  770950
  492209
  905267
  1026302
  888801
  321031
  899264
  776901
  76170
GH6
  916021
GH7
  920238
  900492
GH7+CBM1
  906436
GH10
  813123
  916162
  980339
GH12
  903116
  915017
GH13
  74127
  318620
  970435
GH13+GH133
  964037
GH15
  994972
  775801
  325885
GH16
  762202
  945023
  782118
  780088
  952582
  779747
  925860
  906614
  780093
  898296
  1004176
  821116
  165585
GH17
  912545
  898995
  895512
  897078
GH18
  1000043
  546094
  409164
  517709
  933487
GH20
  899885
  362098
GH24
  806931
GH26
  905216
GH27
  328708
GH28
  785096
  1014269
  202350
  811729
  994053
  936301
GH31
  973088
  785430
  361113
  775032
  898403
GH32
  961377
GH35
  975587
  636561
GH36
  203912
  1025471
GH37
  893194
GH38
  979275
GH43
  964637
GH45
  887435
GH47
  893695
  946294
  935911
  783355
  477905
GH51
  314437
  952015
GH53
  1024840
GH55
  982690
GH63
  900465
GH65+CBMnc
  942617
GH71
  47706
GH72
  991810
  938221
GH72+CBM43
  714683
GH75
  953307
  954765
GH76
  955871
  971103
  1001158
  13878
GH78
  897378
GH81
  911654
  1004660
GH85
  155137
GH92
  777520
GH105
  808129
GH115
  81675
GH125
  941112
GH128
  365286
GH131+CBM1
  892623
GH132
  903597
GH154
  172054
  909566
GHnc
  938155
  773644
  942597
  781240
  170553
  1021771
GT1
  778163
  710716
  1021858
  546447
  1002396
GT2
  966715
  992205
  783324
  227165
  566711
  968950
  962118
  1010935
  900248
  787059
  568032
  907213
GT3
  135225
GT4
  516727
  964740
  928879
GT8
  84242
  901171
  778752
  784113
GT15
  31763
  136158
  891691
  992611
  892032
  299164
  413763
GT20
  900332
  778872
  929054
GT21
  903562
GT22
  937365
  801925
  963809
  771178
GT24
  905455
GT32
  930858
  897485
GT33
  930668
  97269
GT34
  705617
  637230
  978094
  944736
GT35
  42757
GT39
  159439
  279143
  478853
GT41
  641876
GT48
  1013604
GT50
  411439
GT57
  943910
  777957
GT58
  988050
GT62
  83891
  777015
GT66
  1029427
GT69
  785517
GT71
  965215
GT76
  1006110
GT90
  253324
  961516
GTnc
  769839
  815653
PL1
  317750
  913688
  318391
PL4
  26021
CE1+CBM1
  415164
CE5
  346794
  971575
  81849
CE8
  969088
  1022427
CE9
  963785
CE12
  789165
CE15
  899003
CE16
  932132
  805281
  1027110
AA1
  547027
  928541
  501938
  771753
  921108
AA2
  886523
  104856
  772023
AA3
  901129
  1026689
  916015
  924666
  950261
  709229
  957761
AA4
  1029099
AA6
  979552
AA7
  887266
  800165
AA8+AA3+CBM1
  500143
AA9
  813396
  900493
  945794
  758144
  47725
  622698
  656314
  1027446
AA9+CBM1
  987901
AA11
  786091
  57391
  974049
  645846
  966550
AA14
  789115
AA16
  936140
CBM1+GH10
  980334
  808634
CBM1+GH5
  898808
CBM1+GH6
  1026691
CBM13+CBM13+CBM13
  712387
CBM14
  916829
  934020
CBM18+AA5
  994471
CBM18+CBM18+CBM18
  785289
CBM18+CBM18+GH18
  348546
CBM18+CE4
  1029593
  685514
CBM18+GH16
  897577
CBM18+GH18
  900292
CBM21
  685725
CBM21+GH13
  965640
CBM48
  890185
  936866
CBM48+GH13
  936362
CBM50+CBM50+CBM50
  965309
CBM50+CBM50+CBM50+CBM50+CBM50
  818519
CBM52+CBM52
  813651

This is Sphaerosporella brunnea Sb_GMNB300 (Sphbr2).